Gluconeogenesis in Cytophaga hutchinsonii ATCC 33406

Genome GCF_000014145.1 (Bacteroidota); 2 of 6 orthologous groups present.

- Fbp, Fructose-1,6-bisphosphatase (COG0158; EC 3.1.3.11): CHU_RS14080 (WP_011586252.1, 346 aa)
  beta-D-fructose 1,6-bisphosphate + H2O = beta-D-fructose 6-phosphate + phosphate
- SuhB, Archaeal fructose-1,6-bisphosphatase (COG0483; EC 3.1.3.11): CHU_RS15865 (WP_011586607.1, 272 aa)
  beta-D-fructose 1,6-bisphosphate + H2O = beta-D-fructose 6-phosphate + phosphate
Not found in this genome: PpsA (COG0574), PckA (COG1866), PckG (COG1274), FbpC (COG3855)
